Clusters of the STRING functional association network
Organism: Equus caballus

Eukaryotic 43S preinitiation complex: EIF1B, EIF1AX, LOC100064310, EIF5, EIF3B, EIF3G, EIF3A, EIF3D, EIF3E, ENSECAP00000024849, EIF3F, EIF3K, EIF1, EIF3H, EIF3I, EIF3L, ENSECAP00000044727, EIF3M, ENSECAP00000046140, EIF3J
Eukaryotic translation initiation factor 3 complex: LOC100064310, EIF5, EIF3B, EIF3G, EIF3A, EIF3D, EIF3E, EIF3F, EIF3K, EIF3H, EIF3I, EIF3L, ENSECAP00000044727, EIF3M, EIF3J
Eukaryotic translation initiation factor 3 complex, eIF3m: EIF3B, EIF3A, EIF3E, EIF3F, EIF3I, EIF3M
Eukaryotic translation initiation factor 3 complex: LOC100064310, EIF5, EIF3G, ENSECAP00000044727, EIF3J
Recycling of eIF2:GDP: F7BZR4_HORSE, EIF2S3, EIF2S1, EIF2B5, EIF2B1, LOC111772161, EIF2B3, EIF2B2, ENSECAP00000035041, EIF2S2, EIF2S2-2
Eukaryotic translation initiation factor 2B complex: EIF2S1, EIF2B5, EIF2B1, EIF2B3, EIF2B2
Organellar large ribosomal subunit: MRPL52, MRPL36, GADD45GIP1, MRPL10, MRPL46, MRPL32, MRPS30, MTIF2, MRPL40, MRPL17, MRPL19, MRPL24, MRPL34, MRPL14, MRPL58, MRPL11, MRPL39, MRPL16, MRPL30, MRPL9, MRPL3, MRPL27, MRPL51, MRPL22, MRPL20, MRPL47, MRPL55, MRPL2, MRPL13, MRPL48, MRPL49, MRPL28, MRPL21, MRPL33, MRPL57, MRRF, MRPL41, MRPL42, PPP1R26, MRPL15, MRPL45, MRPL4, MRPL35, MRPL43
Organellar large ribosomal subunit: MRPL36, GADD45GIP1, MRPL10, MRPL46, MRPL32, MRPS30, MTIF2, MRPL40, MRPL17, MRPL19, MRPL34, MRPL58, MRPL11, MRPL39, MRPL16, MRPL30, MRPL9, MRPL3, MRPL27, MRPL22, MRPL20, MRPL47, MRPL2, MRPL13, MRPL48, MRPL49, MRPL28, MRPL21, MRPL33, MRPL41, MRPL15, MRPL45, MRPL4, MRPL43
Organellar large ribosomal subunit: MRPL36, MRPL10, MRPL46, MRPS30, MRPL40, MRPL17, MRPL19, MRPL34, MRPL11, MRPL16, MRPL30, MRPL9, MRPL3, MRPL27, MRPL22, MRPL20, MRPL47, MRPL2, MRPL13, MRPL48, MRPL49, MRPL21, MRPL33, MRPL41, MRPL15, MRPL4, MRPL43
Organellar large ribosomal subunit: MRPL36, MRPL10, MRPL17, MRPL19, MRPL34, MRPL11, MRPL16, MRPL30, MRPL9, MRPL3, MRPL27, MRPL22, MRPL20, MRPL47, MRPL2, MRPL13, MRPL49, MRPL21, MRPL33, MRPL15, MRPL4, MRPL43
Organellar large ribosomal subunit: MRPL36, MRPL17, MRPL19, MRPL11, MRPL16, MRPL9, MRPL3, MRPL27, MRPL22, MRPL20, MRPL2, MRPL13, MRPL49, MRPL21, MRPL33, MRPL15, MRPL4
Organellar large ribosomal subunit: MRPL36, MRPL17, MRPL19, MRPL9, MRPL3, MRPL27, MRPL22, MRPL20, MRPL13, MRPL21, MRPL33
Ribosomal protein L9/RNase H1, N-terminal, and Organellar large ribosomal subunit: MRPL9, MRPL27, MRPL20, MRPL21, MRPL33
Organellar large ribosomal subunit: MRPL52, MRPL51, MRPL55, MRPL57, MRPL42, MRPL35
Organellar small ribosomal subunit: MRPS15, MRPS31, MRPS18A, CHCHD1, MRPS11, MRPS27, MRPS26, MRPS16, MRPS21, MRPS35, MRPS14, MRPS9, MRPS23, ZNF713, MRPS6, MRPS22, ERAL1, MRPS33, MRPS12, MRPS10, MRPS28, MRPS34, DAP3, MRPS18C, MRPS25, MRPS7, MRPS18B, ENSECAP00000024816, AURKAIP1, ENSECAP00000027459, LOC111772243, MRPS24, MRPS2, MRPS5
Organellar small ribosomal subunit: MRPS15, MRPS31, MRPS18A, CHCHD1, MRPS11, MRPS27, MRPS26, MRPS16, MRPS21, MRPS35, MRPS14, MRPS9, MRPS23, ZNF713, MRPS6, MRPS22, MRPS33, MRPS12, MRPS10, MRPS34, DAP3, MRPS18C, MRPS25, MRPS7, MRPS18B, AURKAIP1, MRPS24, MRPS2, MRPS5
Organellar small ribosomal subunit: MRPS15, MRPS31, CHCHD1, MRPS11, MRPS27, MRPS26, MRPS16, MRPS35, MRPS14, MRPS9, MRPS23, MRPS6, MRPS22, MRPS33, MRPS12, MRPS10, MRPS34, DAP3, MRPS25, MRPS7, AURKAIP1, MRPS2, MRPS5
Organellar small ribosomal subunit: MRPS15, MRPS31, MRPS11, MRPS27, MRPS16, MRPS35, MRPS14, MRPS9, MRPS22, MRPS33, MRPS12, MRPS10, DAP3, MRPS25, MRPS7, MRPS2, MRPS5
Organellar small ribosomal subunit: MRPS15, MRPS11, MRPS27, MRPS16, MRPS9, MRPS12, MRPS10, DAP3, MRPS25, MRPS7, MRPS2, MRPS5
Mixed, incl. Ribosomal protein S15, and Mitochondrial 28S ribosomal protein S27: MRPS15, MRPS27, MRPS10, DAP3, MRPS2
Organellar small ribosomal subunit: MRPS31, MRPS35, MRPS14, MRPS22, MRPS33
Ndc80 complex: NDC80, NUF2, SPC24, SPC25, ZWINT
Mitochondrial translational elongation, and Ribosomal protein L32p: F6W2C8_HORSE, TSFM, MTIF3, CCDC105, TUFM
GTP1/OBG, conserved site, and ZC3H15/TMA46 family, C-terminal: RWDD1, ZC3H15, DRG2, DRG1, RWDD4
tRNA Aminoacylation, and Ribose-phosphate pyrophosphokinase: AIMP2, FARS2, TMEM179B, VEZT, QARS1, GATB, MARS2, AIMP1, CARS1, FDXACB1, YARS1, EEF1E1, RARS2, PRPSAP1, TARS2, HARS2, EARS2, MARS1, FARSA, PRPSAP2, VARS2, GARS1, QRSL1, TARS1, WARS2, LRRC47, FARSB, LARS2, RARS1, TARS3, ASNSD1, NARS1, LARS1, AARS2, WARS1, ENSECAP00000032193, DARS2, PDF, DARS1, ENSECAP00000041254, IARS2, AARS1, EPRS1, SMIM36, KARS1, DND1, IARS1, SARS2, CARS2
tRNA Aminoacylation: AIMP2, FARS2, TMEM179B, QARS1, GATB, MARS2, AIMP1, CARS1, FDXACB1, YARS1, EEF1E1, RARS2, TARS2, HARS2, EARS2, MARS1, FARSA, VARS2, GARS1, QRSL1, TARS1, WARS2, LRRC47, FARSB, LARS2, RARS1, TARS3, ASNSD1, NARS1, LARS1, AARS2, WARS1, DARS2, DARS1, ENSECAP00000041254, IARS2, AARS1, EPRS1, SMIM36, KARS1, DND1, IARS1, SARS2, CARS2
tRNA Aminoacylation: AIMP2, FARS2, QARS1, MARS2, AIMP1, CARS1, YARS1, EEF1E1, RARS2, TARS2, HARS2, EARS2, MARS1, FARSA, VARS2, GARS1, TARS1, WARS2, FARSB, LARS2, RARS1, TARS3, LARS1, AARS2, WARS1, DARS2, DARS1, ENSECAP00000041254, IARS2, AARS1, EPRS1, KARS1, DND1, IARS1, SARS2, CARS2
tRNA Aminoacylation: AIMP2, QARS1, MARS2, AIMP1, YARS1, EEF1E1, RARS2, TARS2, HARS2, EARS2, MARS1, VARS2, TARS1, WARS2, LARS2, RARS1, TARS3, LARS1, AARS2, WARS1, DARS2, DARS1, ENSECAP00000041254, IARS2, AARS1, EPRS1, KARS1, DND1, IARS1
aminoacyl-tRNA synthetase multienzyme complex, and Aminoacyl-tRNA synthetase: AIMP2, QARS1, YARS1, EEF1E1, RARS2, EARS2, MARS1, LARS2, RARS1, LARS1, DARS1, ENSECAP00000041254, IARS2, EPRS1, KARS1, IARS1
aminoacyl-tRNA synthetase multienzyme complex: AIMP2, QARS1, YARS1, EEF1E1, MARS1, RARS1, LARS1, DARS1, EPRS1, KARS1, IARS1
aminoacyl-tRNA synthetase multienzyme complex: QARS1, YARS1, RARS1, LARS1, EPRS1, IARS1
Mixed, incl. Histidine-tRNA ligase, and Tryptophan-tRNA ligase: HARS2, VARS2, WARS2, AARS2, WARS1, DARS2, AARS1, DND1
Ribose-phosphate pyrophosphokinase, and Co-translational protein modification: VEZT, PRPSAP1, PRPSAP2, ENSECAP00000032193, PDF
Small-subunit processome, and Positive regulation of rRNA processing: SNU13, BMS1, UTP3, MPHOSPH10, NGDN, WDR3, UTP20, DHX37, FCF1, NOL6, UTP18, AATF, IMP4, TSR1, DCAF13, GLMN, WDR75, PNO1, UTP4, DDX49, DDX52, DIMT1, RRP7, RCL1, WDR46, WDR36, KRR1, RIOK2, UTP15, GCC1, TBL3, RTCA, PMEL, PDCD11, BYSL, UTP11, HEATR1, DNTTIP2, EMG1, UTP6, UTP14A, MCC, FBL, NOB1, NOP14, NOC4L, RRP9, NOP58, LTV1, NAT10, IMP3, DDX47, RRP12, NOP56, BUD23, PWP2, FBLL1, NOL11, NOL10, WDR43
Small-subunit processome, and Positive regulation of rRNA processing: SNU13, BMS1, UTP3, MPHOSPH10, NGDN, WDR3, UTP20, FCF1, NOL6, UTP18, AATF, IMP4, TSR1, DCAF13, GLMN, WDR75, PNO1, UTP4, DIMT1, RRP7, RCL1, WDR46, WDR36, KRR1, RIOK2, UTP15, GCC1, TBL3, RTCA, PMEL, PDCD11, BYSL, UTP11, HEATR1, DNTTIP2, EMG1, UTP6, UTP14A, MCC, FBL, NOB1, NOP14, NOC4L, RRP9, NOP58, LTV1, NAT10, IMP3, RRP12, NOP56, BUD23, PWP2, FBLL1, NOL10, WDR43
Small-subunit processome, and RNA 3-terminal phosphate cyclase: SNU13, BMS1, UTP3, MPHOSPH10, NGDN, WDR3, UTP20, FCF1, NOL6, UTP18, AATF, IMP4, DCAF13, GLMN, WDR75, UTP4, RRP7, RCL1, WDR46, WDR36, KRR1, UTP15, TBL3, RTCA, PMEL, PDCD11, UTP11, HEATR1, DNTTIP2, EMG1, UTP6, UTP14A, FBL, NOP14, NOC4L, RRP9, NOP58, NAT10, IMP3, NOP56, PWP2, FBLL1, NOL10, WDR43
Small-subunit processome, and Positive regulation of rRNA processing: SNU13, BMS1, UTP3, MPHOSPH10, NGDN, WDR3, UTP20, FCF1, NOL6, UTP18, AATF, IMP4, DCAF13, WDR75, UTP4, RRP7, RCL1, WDR46, WDR36, KRR1, UTP15, TBL3, PDCD11, UTP11, HEATR1, EMG1, UTP6, UTP14A, FBL, NOP14, NOC4L, RRP9, NOP58, NAT10, IMP3, NOP56, PWP2, NOL10, WDR43
Small-subunit processome, and Positive regulation of rRNA processing: BMS1, UTP3, MPHOSPH10, NGDN, WDR3, UTP20, FCF1, NOL6, UTP18, AATF, IMP4, DCAF13, WDR75, UTP4, RRP7, RCL1, WDR46, WDR36, KRR1, UTP15, TBL3, PDCD11, UTP11, HEATR1, EMG1, UTP6, UTP14A, NOP14, NOC4L, NAT10, IMP3, PWP2, NOL10, WDR43
Small-subunit processome: BMS1, UTP3, MPHOSPH10, WDR3, UTP20, FCF1, NOL6, UTP18, IMP4, DCAF13, WDR75, UTP4, RRP7, WDR46, WDR36, KRR1, UTP15, TBL3, PDCD11, UTP11, HEATR1, EMG1, UTP6, UTP14A, NOP14, NOC4L, IMP3, PWP2, WDR43
Mixed, incl. Pwp2p-containing subcomplex of 90S preribosome, and t-UTP complex: BMS1, WDR3, NOL6, UTP18, WDR75, UTP4, WDR36, UTP15, TBL3, HEATR1, UTP6, PWP2, WDR43
